Clusters of the STRING functional association network
Organism: Parvimonas micra

Mixed, incl. Glutathione metabolism, and Pteridine-containing compound biosynthetic process: glyQS, AIZ36211.1, AIZ36212.1, AIZ36411.1, pepA, AIZ36911.1, AIZ36912.1, AIZ36913.1, AIZ36914.1, AIZ36916.1, AIZ36917.1, AIZ36918.1
Mixed, incl. Pteridine-containing compound biosynthetic process, and Tripeptidase activity: AIZ36411.1, AIZ36911.1, AIZ36912.1, AIZ36914.1, AIZ36916.1, AIZ36917.1, AIZ36918.1
Glutathione metabolism, and Glutaredoxin: glyQS, AIZ36211.1, AIZ36212.1, pepA, AIZ36913.1
Holliday junction helicase complex, and Queuosine biosynthesis: AIZ36898.1, tgt, queA, ruvB, ruvA, ruvC
Mixed, incl. Nucleotidyltransferase superfamily, and MatE: AIZ36329.1, AIZ36330.1, AIZ36331.1, AIZ37237.1, AIZ36333.1, AIZ36334.1, AIZ36335.1, AIZ36336.1, AIZ36337.1, AIZ36482.1, queH
Mixed, incl. Lipid catabolic process, and L-serine metabolic process: AIZ37237.1, AIZ36333.1, AIZ36334.1, AIZ36336.1, AIZ36337.1
L28p-like, and Zinc-binding ribosomal protein: rpmE2, rpmI, rplT, rpmF, rpmB
Mixed, incl. Phosphoric diester hydrolase activity, and MafB19-like deaminase: AIZ35943.1, AIZ37213.1, AIZ35959.1, AIZ35960.1, glpK, AIZ36150.1, AIZ36441.1, AIZ36442.1, AIZ36697.1, AIZ36852.1, AIZ36965.1, AIZ36966.1, AIZ36967.1, tadA, AIZ36969.1, truA, AIZ36971.1
Phosphoric diester hydrolase activity, and ubiE/COQ5 methyltransferase family: AIZ35943.1, AIZ36441.1, AIZ36442.1, AIZ36697.1, AIZ36852.1
Mixed, incl. MafB19-like deaminase, and tRNA pseudouridine synthesis: AIZ36966.1, AIZ36967.1, tadA, AIZ36969.1, truA
Mixed, incl. Primosome complex, and Acetyltransferase (GNAT) domain: AIZ36034.1, AIZ36035.1, AIZ36036.1, AIZ36037.1, dnaB, AIZ36040.1, AIZ36041.1, AIZ36042.1, AIZ36043.1, serS, AIZ36046.1, AIZ36047.1, AIZ36048.1, AIZ37219.1, AIZ36049.1, AIZ36050.1, AIZ36051.1, AIZ36052.1, AIZ36053.1, AIZ36054.1, AIZ36055.1
Mixed, incl. Primosome complex, and Acetyltransferase (GNAT) domain: AIZ36034.1, AIZ36035.1, AIZ36036.1, AIZ36037.1, dnaB, AIZ36040.1, AIZ36041.1, AIZ36042.1, AIZ36043.1, serS, AIZ36046.1, AIZ36047.1, AIZ36048.1, AIZ37219.1, AIZ36049.1, AIZ36050.1
Mixed, incl. Primosome complex, and Acetyltransferase (GNAT) domain: AIZ36034.1, AIZ36035.1, AIZ36036.1, AIZ36037.1, dnaB, AIZ36040.1, AIZ36041.1, AIZ36042.1, AIZ36043.1, serS
Primosome complex, and DHH family: AIZ36037.1, dnaB, AIZ36040.1, AIZ36041.1, AIZ36042.1
Mixed, incl. Chloride transport, and Pseudouridine synthase, RsuA/RluB/E/F: AIZ36046.1, AIZ36047.1, AIZ36048.1, AIZ37219.1, AIZ36049.1, AIZ36050.1
Ribosomal protein L7/L12, C-terminal/adaptor protein ClpS-like, and Protein of unknown function DUF819: AIZ36051.1, AIZ36052.1, AIZ36053.1, AIZ36054.1, AIZ36055.1
Mixed, incl. DNA-binding transcription factor activity, and NADP binding: fni, AIZ35910.1, AIZ35911.1, AIZ36007.1, AIZ36008.1, AIZ36009.1, AIZ36074.1, AIZ36075.1, AIZ36076.1, AIZ36077.1, AIZ36088.1, AIZ36123.1, psuG, AIZ36125.1, AIZ36126.1, AIZ36127.1, AIZ36128.1, AIZ36439.1, rpoD, AIZ36862.1, AIZ36920.1, AIZ36921.1, AIZ36922.1, AIZ36923.1, AIZ36924.1, AIZ36925.1, AIZ36926.1, AIZ36927.1, AIZ36928.1, AIZ36929.1, AIZ36930.1, AIZ36932.1, AIZ37274.1, AIZ37110.1, AIZ37127.1, AIZ37128.1, AIZ37129.1, AIZ37130.1, AIZ37131.1, AIZ37132.1, AIZ37151.1, AIZ37152.1, AIZ37153.1, AIZ37154.1
Mixed, incl. DNA-binding transcription factor activity, and Nucleobase catabolic process: fni, AIZ35910.1, AIZ35911.1, AIZ36007.1, AIZ36008.1, AIZ36009.1, AIZ36074.1, AIZ36075.1, AIZ36076.1, AIZ36077.1, AIZ36088.1, AIZ36123.1, psuG, AIZ36125.1, AIZ36126.1, AIZ36127.1, AIZ36128.1, AIZ36439.1, rpoD, AIZ36920.1, AIZ37274.1, AIZ37110.1, AIZ37127.1, AIZ37128.1, AIZ37129.1, AIZ37130.1, AIZ37131.1, AIZ37132.1, AIZ37151.1, AIZ37152.1, AIZ37153.1, AIZ37154.1
Mixed, incl. Sequence-specific DNA binding, and RmlC-like jelly roll fold: AIZ36074.1, AIZ36075.1, AIZ36076.1, AIZ36077.1, AIZ36088.1, AIZ36439.1, rpoD, AIZ36920.1, AIZ37127.1, AIZ37128.1, AIZ37129.1, AIZ37130.1, AIZ37131.1, AIZ37132.1, AIZ37151.1, AIZ37152.1, AIZ37153.1, AIZ37154.1
Mixed, incl. HTH domain AraC-type, conserved site, and Sigma factor: AIZ36088.1, AIZ36439.1, rpoD, AIZ36920.1, AIZ37127.1, AIZ37128.1, AIZ37129.1, AIZ37130.1, AIZ37131.1, AIZ37132.1
HTH domain AraC-type, conserved site, and Sigma factor: AIZ36088.1, AIZ36439.1, rpoD, AIZ36920.1, AIZ37129.1
Mixed, incl. PIN-like domain superfamily, and Ribonuclease H superfamily: AIZ37127.1, AIZ37128.1, AIZ37130.1, AIZ37131.1, AIZ37132.1
Mixed, incl. Nucleobase catabolic process, and NADP binding: fni, AIZ35910.1, AIZ35911.1, AIZ36007.1, AIZ36008.1, AIZ36009.1, AIZ36123.1, psuG, AIZ36125.1, AIZ36126.1, AIZ36127.1, AIZ36128.1, AIZ37274.1, AIZ37110.1
Mixed, incl. Glycosidase, and Ribokinase-like: AIZ36123.1, psuG, AIZ36125.1, AIZ36126.1, AIZ36127.1, AIZ36128.1
Mixed, incl. NADP binding, and Macro domain: fni, AIZ35910.1, AIZ35911.1, AIZ36007.1, AIZ36008.1, AIZ36009.1, AIZ37110.1
Mostly uncharacterized, incl. Protein YhcC-like, and MarR-type HTH domain: AIZ36862.1, AIZ36921.1, AIZ36922.1, AIZ36923.1, AIZ36924.1, AIZ36925.1, AIZ36926.1, AIZ36927.1, AIZ36928.1, AIZ36929.1, AIZ36930.1, AIZ36932.1
Mixed, incl. Mechanosensitive ion channel activity, and Putative Se/S carrier protein-like: AIZ36925.1, AIZ36926.1, AIZ36927.1, AIZ36928.1, AIZ36929.1, AIZ36930.1
Mixed, incl. Polysaccharide biosynthetic process, and Nucleotide-diphospho-sugar transferases: AIZ37212.1, AIZ35974.1, AIZ35975.1, AIZ35976.1, rlmH, AIZ37214.1, AIZ35978.1, AIZ35982.1, AIZ36213.1, AIZ36214.1, AIZ36215.1, AIZ37240.1, AIZ36353.1, AIZ36354.1, AIZ36563.1, AIZ36564.1, AIZ36590.1, AIZ36591.1, AIZ36592.1, AIZ36593.1, AIZ36594.1, AIZ36595.1, AIZ36596.1, AIZ36597.1, AIZ37271.1, AIZ36955.1, AIZ36956.1, AIZ37272.1, AIZ36957.1, AIZ36958.1
Mixed, incl. Polysaccharide biosynthetic process, and Nucleotide-diphospho-sugar transferases: AIZ37212.1, AIZ35982.1, AIZ36213.1, AIZ36214.1, AIZ36215.1, AIZ37240.1, AIZ36353.1, AIZ36354.1, AIZ36590.1, AIZ36591.1, AIZ36592.1, AIZ36593.1, AIZ36594.1, AIZ36595.1, AIZ36596.1, AIZ36597.1, AIZ37271.1, AIZ36955.1, AIZ36956.1, AIZ37272.1, AIZ36957.1, AIZ36958.1
Polysaccharide biosynthetic process, and Nucleotide-diphospho-sugar transferases: AIZ36590.1, AIZ36591.1, AIZ36592.1, AIZ36593.1, AIZ36594.1, AIZ36595.1, AIZ36596.1, AIZ36597.1, AIZ37271.1, AIZ36955.1, AIZ36956.1, AIZ37272.1, AIZ36957.1, AIZ36958.1
Mixed, incl. Pentose and glucuronate interconversions, and Glycosyltransferase 2-like: AIZ36592.1, AIZ36593.1, AIZ36594.1, AIZ36595.1, AIZ36596.1, AIZ36597.1
LicD family, and Glycosyltransferase 2-like: AIZ37271.1, AIZ36955.1, AIZ36956.1, AIZ37272.1, AIZ36957.1
rRNA-binding, and Ribosomal protein L2, domain 2: rplM, rplD, rplW, rpsC, rpsQ, rpsN, rpsH, rplR, AIZ36377.1, infA, efp, AIZ36523.1, rplA, gltX, rpsD, AIZ37176.1
Mixed, incl. PP-loop family, and Peptidase C39-like: AIZ35974.1, AIZ35975.1, AIZ35976.1, rlmH, AIZ37214.1, AIZ35978.1
Mixed, incl. Potassium ion transport, and Amidohydrolase: AIZ36193.1, AIZ36194.1, AIZ36195.1, AIZ36196.1, AIZ36197.1, AIZ36199.1, AIZ36200.1, AIZ36201.1, AIZ37226.1, AIZ36205.1, AIZ36206.1
Mixed, incl. Amidohydrolase, and YqgF/RNase H-like domain: AIZ36193.1, AIZ36194.1, AIZ36195.1, AIZ36196.1, AIZ36197.1, AIZ36199.1
Potassium ion transport, and 50S ribosomal protein L30e-like: AIZ36200.1, AIZ36201.1, AIZ37226.1, AIZ36205.1, AIZ36206.1
Proton-transporting two-sector ATPase complex, and Carbohydrate binding: AIZ35988.1, AIZ36285.1, AIZ36286.1, AIZ36287.1, AIZ36288.1, AIZ36289.1, AIZ36290.1, AIZ36291.1, AIZ36292.1, atpA, atpB, atpD, AIZ36295.1, atpD-2, atpB-2, atpA-2, atpF, AIZ37024.1, atpE, AIZ37026.1, AIZ37027.1, AIZ37028.1
Proton-transporting two-sector ATPase complex: AIZ36288.1, AIZ36289.1, AIZ36290.1, AIZ36291.1, AIZ36292.1, atpA, atpB, atpD, atpD-2, atpB-2, atpA-2, atpF, AIZ37024.1, atpE, AIZ37026.1, AIZ37027.1
Mixed, incl. Translation regulation, and Nucleotide-binding alpha-beta plait domain superfamily: rplM, rplD, rplW, rplR, rplA, gltX
